beta-Alanine metabolism - Natronobacterium lacisalsi
KEGG pathway hlc00410
Organism: Natronobacterium lacisalsi (Prokaryotes > Archaea > Methanobacteriota > Natronobacterium)
Projected from a reference pathway through KEGG orthologs, so not all of it need apply to this organism.
Class: Metabolism > Metabolism of other amino acids

## Reactions
  beta-Alanine <=> 3-Oxopropanoate. beta-Alanine + 2-Oxoglutarate <=> 3-Oxopropanoate + L-Glutamate (R00908, EC 2.6.1.19). Catalysed by 4-aminobutyrate aminotransferase: CHINAEXTREME16270.
  beta-Alanine => D-4'-Phosphopantothenate. ATP + (R)-4-Phosphopantoate + beta-Alanine <=> AMP + Diphosphate + D-4'-Phosphopantothenate (R09379, EC 6.3.2.36). Catalysed by 4-phosphopantoate---beta-alanine ligase: CHINAEXTREME09815.
  L-Aspartate => beta-Alanine. L-Aspartate <=> beta-Alanine + CO2 (R00489, EC 4.1.1.11). Catalysed by tyrosine decarboxylase / aspartate 1-decarboxylase: CHINAEXTREME00545.
  5,6-Dihydrouracil <=> 3-Ureidopropionate. 5,6-Dihydrouracil + H2O <=> 3-Ureidopropionate (R02269, EC 3.5.2.2). Catalysed by dihydropyrimidinase: CHINAEXTREME03545.
  3-Ureidopropionate <=> beta-Alanine. 3-Ureidopropionate + H2O <=> beta-Alanine + CO2 + Ammonia (R00905, EC 3.5.1.6). Catalysed by beta-ureidopropionase / N-carbamoyl-L-amino-acid hydrolase: CHINAEXTREME19075.
  3-Aminopropanal => beta-Alanine. 3-Aminopropanal + NAD+ + H2O <=> beta-Alanine + NADH + H+ (R00904, EC 1.2.1.3). Catalysed by aldehyde dehydrogenase (NAD+): CHINAEXTREME19360, CHINAEXTREME09180.
  4-Aminobutyraldehyde => 4-Aminobutanoate. 4-Aminobutyraldehyde + NAD+ + H2O <=> 4-Aminobutanoate + NADH + H+ (R02549, EC 1.2.1.3). Catalysed by aldehyde dehydrogenase (NAD+): CHINAEXTREME19360, CHINAEXTREME09180.
